Carbohydrate-active enzymes of one genome, by CAZy family (locus or protein name [GenBank protein]).
Glycoside Hydrolases (GH) in 101 proteins; GlycosylTransferases (GT) in 47 proteins; Polysaccharide Lyases (PL) in 6 proteins; Carbohydrate Esterases (CE) in 8 proteins; Carbohydrate-Binding Modules (CBM) in 15 proteins

GH1 (2): WDL40_19435 [XXA22414.1]; WDL40_19435 [XXA22414.1]
GH2 (6): WDL40_15930 [XXA21810.1]; WDL40_07015 (GalA) [XXA24144.1]; WDL40_21820 (GalB) [XXA25172.1]; WDL40_17310 [XXA22046.1]; WDL40_17310 [XXA22046.1]; WDL40_04105 (GalA) [XXA23636.1]
GH3 (7): WDL40_15935 [XXA21811.1]; WDL40_07150 (NagZ) [XXA24166.1]; WDL40_21760 [XXA25170.1]; WDL40_06185 [XXA23998.1]; WDL40_12875 [XXA21277.1]; WDL40_20265 [XXA22561.1]; WDL40_07815 [XXA24288.1]
GH4 (1): WDL40_15960 [XXA21816.1]
GH5 (6): WDL40_12860 [XXA25057.1]; WDL40_00325 [XXA25177.1]; WDL40_00320 [XXA22970.1]; WDL40_00320 [XXA22970.1]; WDL40_01990 [XXA23268.1]; WDL40_00330 [XXA22971.1]
GH5+CBM2 (1): WDL40_03650 [XXA23554.1]
GH9 (1): WDL40_09010 [XXA24496.1]
GH10 (2): WDL40_21830 [XXA22831.1]; WDL40_21815 [XXA25171.1]
GH12 (1): WDL40_18325 [XXA25129.1]
GH13 (6): WDL40_02445 (TreY) [XXA23346.1]; WDL40_08625 [XXA24429.1]; WDL40_04500 [XXA24969.1]; WDL40_04500 [XXA24969.1]; WDL40_00875 (TreS) [XXA23064.1]; WDL40_18195 [XXA22196.1]
GH15 (2): WDL40_21195 [XXA22726.1]; WDL40_16635 [XXA21934.1]
GH18 (1): WDL40_15920 [XXA21808.1]
GH19 (1): WDL40_19710 [XXA22458.1]
GH20 (2): WDL40_15925 [XXA21809.1]; WDL40_15925 [XXA21809.1]
GH23 (3): WDL40_08550 [XXA25009.1]; WDL40_09345 [XXA24561.1]; WDL40_04160 [XXA23645.1]
GH23+CBM50 (3): WDL40_08110 [XXA24342.1]; WDL40_05705 [XXA23920.1]; WDL40_05705 [XXA23920.1]
GH28 (3): WDL40_03880 [XXA23597.1]; WDL40_03880 [XXA23597.1]; WDL40_09620 [XXA24613.1]
GH29 (2): WDL40_15915 [XXA21807.1]; WDL40_07005 [XXA24994.1]
GH30 (2): WDL40_06135 [XXA23989.1]; WDL40_06135 [XXA23989.1]
GH31 (1): WDL40_12975 [XXA21294.1]
GH33 (1): WDL40_16050 [XXA21830.1]
GH35 (4): WDL40_15945 [XXA21813.1]; WDL40_15975 [XXA21819.1]; WDL40_08910 [XXA24478.1]; WDL40_12985 (GalD) [XXA25059.1]
GH37 (1): WDL40_03610 (TreA) [XXA23548.1]
GH39 (1): WDL40_21100 [XXA22709.1]
GH43 (2): WDL40_21850 [XXA22835.1]; WDL40_08945 [XXA24484.1]
GH43+CBM91 (6): WDL40_21545 [XXA22784.1]; WDL40_21755 [XXA22821.1]; WDL40_21755 [XXA22821.1]; WDL40_00950 [XXA23076.1]; WDL40_00950 [XXA23076.1]; WDL40_06725 [XXA24093.1]
GH51 (1): WDL40_06800 [XXA24105.1]
GH53 (2): WDL40_07020 [XXA24145.1]; WDL40_03345 [XXA23505.1]
GH67 (2): WDL40_21740 [XXA22819.1]; WDL40_21740 [XXA22819.1]
GH73 (1): WDL40_11825 (FlgJ) [XXA21095.1]
GH74 (1): WDL40_12995 [XXA21297.1]
GH77 (1): WDL40_02440 (MalQ) [XXA23345.1]
GH84 (1): WDL40_20560 [XXA22613.1]
GH89 (1): WDL40_04110 [XXA23637.1]
GH92 (5): WDL40_18095 [XXA22179.1]; WDL40_15970 [XXA21818.1]; WDL40_06150 [XXA23992.1]; WDL40_06150 [XXA23992.1]; WDL40_22335 [XXA22918.1]
GH94 (1): WDL40_21600 [XXA25165.1]
GH95 (2): WDL40_12970 [XXA21293.1]; WDL40_12970 [XXA21293.1]
GH97 (3): WDL40_08610 [XXA24426.1]; WDL40_17315 [XXA22047.1]; WDL40_17315 [XXA22047.1]
GH103 (3): WDL40_03885 (MltB) [XXA23598.1]; WDL40_00145 [XXA21010.1]; WDL40_22035 [XXA22866.1]
GH108 (1): WDL40_13830 [XXA21444.1]
GH113 (1): WDL40_18425 [XXA22231.1]
GH121 (1): WDL40_08940 [XXA25017.1]
GH125 (1): WDL40_15965 [XXA21817.1]
GH144 (1): WDL40_09915 [XXA24667.1]
GH146 (4): WDL40_08975 [XXA24489.1]; WDL40_08975 [XXA24489.1]; WDL40_08965 [XXA24488.1]; WDL40_08965 [XXA24488.1]
GH186 (1): WDL40_21970 [XXA22859.1]
GHnc (5): WDL40_02650 [XXA23385.1]; WDL40_10815 [XXA24817.1]; WDL40_02875 [XXA24941.1]; WDL40_16950 [XXA21988.1]; WDL40_08505 [XXA25006.1]
GHnc+GH13 (1): WDL40_00870 [XXA23063.1]
GT1 (2): WDL40_20525 [XXA22607.1]; WDL40_08775 [XXA24455.1]
GT2 (14): WDL40_19330 [XXA25139.1]; WDL40_13390 [XXA21368.1]; WDL40_19950 [XXA22502.1]; WDL40_05835 [XXA23942.1]; WDL40_15790 [XXA25089.1]; WDL40_12630 (PgaC) [XXA21237.1]; WDL40_08765 [XXA24453.1]; WDL40_20465 [XXA22595.1]; WDL40_20465 [XXA22595.1]; WDL40_18445 [XXA22235.1]; WDL40_18445 [XXA22235.1]; WDL40_18435 [XXA22233.1]; WDL40_18435 [XXA22233.1]; WDL40_03670 (MdoH) [XXA23557.1]
GT2+GT2 (1): WDL40_11930 [XXA21116.1]
GT2+GTnc (1): WDL40_16160 [XXA21851.1]
GT4 (7): WDL40_05575 [XXA23903.1]; WDL40_13360 [XXA21362.1]; WDL40_08710 [XXA24443.1]; WDL40_18780 [XXA22300.1]; WDL40_18780 [XXA22300.1]; WDL40_18085 [XXA22177.1]; WDL40_13355 [XXA21361.1]
GT5 (1): WDL40_02425 (GlgA) [XXA23342.1]
GT9 (1): WDL40_05745 [XXA23926.1]
GT19 (1): WDL40_07590 (LpxB) [XXA24247.1]
GT20 (1): WDL40_16640 (OtsA) [XXA21935.1]
GT25 (1): WDL40_01200 [XXA23123.1]
GT26 (2): WDL40_08735 [XXA24448.1]; WDL40_08735 [XXA24448.1]
GT28 (1): WDL40_04405 (MurG) [XXA23689.1]
GT30 (1): WDL40_18070 (WaaA) [XXA22174.1]
GT32 (1): WDL40_09035 [XXA24501.1]
GT41 (1): WDL40_05110 [XXA23821.1]
GT51 (4): WDL40_17650 [XXA25113.1]; WDL40_15795 (MtgA) [XXA21787.1]; WDL40_05995 (PbpC) [XXA23967.1]; WDL40_16155 (MrcB) [XXA21850.1]
GT70 (1): WDL40_08725 [XXA24446.1]
GT84+GH189+GH94 (1): WDL40_00385 [XXA25179.1]
GT94 (2): WDL40_08715 [XXA24444.1]; WDL40_08715 [XXA24444.1]
GT119 (3): WDL40_04400 (FtsW) [XXA23688.1]; WDL40_04400 (FtsW) [XXA23688.1]; WDL40_03875 (RodA) [XXA23596.1]
GT121 (3): WDL40_18080 [XXA22176.1]; WDL40_18080 [XXA22176.1]; WDL40_19955 [XXA22503.1]
GT138 (1): WDL40_18280 (XopaH) [XXA22208.1]
GTnc (4): WDL40_18470 [XXA22240.1]; WDL40_11405 [XXA24913.1]; WDL40_04235 [XXA23659.1]; WDL40_04235 [XXA23659.1]
PL1 (2): WDL40_09635 [XXA24614.1]; WDL40_15580 [XXA21751.1]
PL3 (1): WDL40_02765 [XXA23405.1]
PL4 (1): WDL40_18315 [XXA22214.1]
PL6 (1): WDL40_06215 [XXA24003.1]
PL17 (1): WDL40_06210 [XXA24002.1]
CE4 (3): WDL40_01635 (PuuE) [XXA23205.1]; WDL40_18270 [XXA22206.1]; WDL40_18270 [XXA22206.1]
CE4+GH153 (2): WDL40_12625 (PgaB) [XXA21236.1]; WDL40_12625 (PgaB) [XXA21236.1]
CE9 (1): WDL40_04140 (NagA) [XXA23641.1]
CE11 (1): WDL40_04435 (LpxC) [XXA23695.1]
CE12 (1): WDL40_00975 [XXA23081.1]
CE20 (3): WDL40_21745 [XXA25169.1]; WDL40_21745 [XXA25169.1]; WDL40_12990 [XXA21296.1]
CBM48+GH13 (6): WDL40_02430 [XXA23343.1]; WDL40_02435 (TreZ) [XXA23344.1]; WDL40_00880 (GlgB) [XXA23065.1]; WDL40_02455 (GlgX) [XXA23348.1]; WDL40_02455 (GlgX) [XXA23348.1]; WDL40_16755 (GlgX) [XXA21955.1]
CBM50 (4): WDL40_19980 [XXA22508.1]; WDL40_13210 [XXA21334.1]; WDL40_13210 [XXA21334.1]; WDL40_20145 [XXA22539.1]

This is Xanthomonas arboricola pv. pruni Xap78.